Organism: Streptomyces paludis. Proteins placed by automatic annotation (unreviewed entries).

Sub-pathway: cob(II)yrinate a,c-diamide from precorrin-2 (aerobic route)
Step 9 of 10: hydrogenobyrinic acid a,c-diamide synthase (glutamine-hydrolyzing) (EC 6.3.5.9). Genes: cobB (DVK44_05285, A0A345HKG8)
  hydrogenobyrinate + 2 L-glutamine + 2 ATP + 2 H2O = hydrogenobyrinate a,c-diamide + 2 L-glutamate + 2 ADP + 2 phosphate + 2 H(+) [RHEA:12544]

Sub-pathway: cob(II)yrinate a,c-diamide from sirohydrochlorin (anaerobic route)
Step 6 of 10: cobalt-precorrin-5B (C(1))-methyltransferase (EC 2.1.1.195). Genes: cbiD (DVK44_12810, A0A345HP22)
  Co-precorrin-5B + S-adenosyl-L-methionine = Co-precorrin-6A + S-adenosyl-L-homocysteine [RHEA:26285]

Sub-pathway: adenosylcobalamin from cob(II)yrinate a,c-diamide
Step 2 of 7: corrinoid adenosyltransferase (EC 2.5.1.17). Genes: DVK44_24580 (A0A345HUD8)
  2 cob(II)alamin + reduced [electron-transfer flavoprotein] + 2 ATP = 2 adenosylcob(III)alamin + 2 triphosphate + oxidized [electron-transfer flavoprotein] + 3 H(+) [RHEA:28671]
  2 cob(II)yrinate a,c diamide + reduced [electron-transfer flavoprotein] + 2 ATP = 2 adenosylcob(III)yrinate a,c-diamide + 2 triphosphate + oxidized [electron-transfer flavoprotein] + 3 H(+) [RHEA:11528]
Step 5 of 7: adenosylcobinamide-phosphate guanylyltransferase (EC 2.7.7.62); adenosylcobinamide kinase (EC 2.7.1.156). Genes: DVK44_06805 (A0A345HL77)
  adenosylcob(III)inamide phosphate + GTP + H(+) = adenosylcob(III)inamide-GDP + diphosphate [RHEA:22712]
  adenosylcob(III)inamide + GTP = adenosylcob(III)inamide phosphate + GDP + H(+) [RHEA:15765]
  adenosylcob(III)inamide + ATP = adenosylcob(III)inamide phosphate + ADP + H(+) [RHEA:15769]
Step 7 of 7: adenosylcobinamide-GDP ribazoletransferase (EC 2.7.8.26). Genes: cobS (DVK44_06830, A0A345HL81)
  alpha-ribazole + adenosylcob(III)inamide-GDP = adenosylcob(III)alamin + GMP + H(+) [RHEA:16049]
  alpha-ribazole 5'-phosphate + adenosylcob(III)inamide-GDP = adenosylcob(III)alamin 5'-phosphate + GMP + H(+) [RHEA:23560]

Not placed at a step:
Other members. Genes: cbiE (DVK44_03590, A0A345HJP4), cobD (DVK44_05265, A0A345HKG4), cobQ (DVK44_05270, A0A345HKG5), DVK44_12795 (A0A345HP19), DVK44_12800 (A0A345HP20), DVK44_12805 (A0A345HP21), cobM (DVK44_12815, A0A345HP23), cbiE (DVK44_12820, A0A345I0T1)

Pathway: adenosylcobalamin biosynthesis (cofactor biosynthesis) in Streptomyces paludis.
